Pathway: Glutathione metabolism - Nitrosopumilus oxyclinae
KEGG pathway nox00480
Organism: Nitrosopumilus oxyclinae (Prokaryotes > Archaea > Nitrososphaerota > Nitrosopumilus)
The steps and any description are KEGG's general ones. This genome's genes are matched to them by orthology.
Class: Metabolism > Metabolism of other amino acids

Reactions
- Glutathione => Cys-Gly + L-Glutamate. Glutathione + H2O <=> Cys-Gly + L-Glutamate (R00494, EC 3.4.19.13). Catalysed by gamma-glutamyltranspeptidase / glutathione hydrolase: C5F49_03270.
- Cys-Gly => Glycine + L-Cysteine. Cys-Gly + H2O <=> L-Cysteine + Glycine (R00899, EC 3.4.11.1). Catalysed by leucyl aminopeptidase: C5F49_01585.
- Glutathione + L-Amino acid => (5-L-Glutamyl)-L-amino acid + Cys-Gly. Glutathione + L-Amino acid <=> Cys-Gly + (5-L-Glutamyl)-L-amino acid (R01262, EC 2.3.2.2). Catalysed by gamma-glutamyltranspeptidase / glutathione hydrolase: C5F49_03270.
- R-S-Glutathione => R-S-Cysteinylglycine + L-Glutamate. R-S-Glutathione + H2O <=> R-S-Cysteinylglycine + L-Glutamate (R03916, EC 2.3.2.2). Catalysed by gamma-glutamyltranspeptidase / glutathione hydrolase: C5F49_03270.
- R-S-Cysteinylglycine => S-Substituted L-cysteine + Glycine. R-S-Cysteinylglycine + H2O <=> S-Substituted L-cysteine + Glycine (R04951, EC 3.4.11.1). Catalysed by leucyl aminopeptidase: C5F49_01585.
